# Lipid metabolism > lipid degradation > triacylglycerol lipase activities > diacyl-/triacylglycerol lipase activities > lipase (Patatin/SDP)

Organism: Vanilla planifolia
Source: MapMan bin assignment (PLAZA 5.0)

Genes assigned to this bin (1):
- HPP92_016884

Identifier: 5.7.1.2.1
Parent bin: Lipid metabolism > lipid degradation > triacylglycerol lipase activities > diacyl-/triacylglycerol lipase activities
